Ubiquinone biosynthesis in Methyloprofundus sp.

Genome GCA_016592635.1 (Gammaproteobacteria); 7 of 9 orthologous groups present.

- UbiC, Chorismate lyase (COG3161; EC 4.1.3.40): methR_P2249 (BCG64469.1, 186 aa)
- UbiA, 4-hydroxybenzoate polyprenyltransferase (COG0382; EC 2.5.1.39): methR_P0566 (BCG62901.1, 299 aa)
- UbiD, 3-polyprenyl-4-hydroxybenzoate decarboxylase catalytic subunit (COG0043; EC 4.1.1.98): methR_P3046 (BCG65221.1, 488 aa)
- UbiX, 3-polyprenyl-4-hydroxybenzoate decarboxylase partner subunit (COG0163; EC 2.5.1.129): methR_P3228 (BCG65396.1, 193 aa)
- UbiH, 2-polyprenyl-6-methoxyphenol hydroxylase (COG0654; EC 1.14.13.240): methR_P0915 (BCG63219.1, 404 aa), methR_P0929 (BCG63233.1, 460 aa), methR_P3833 (BCG65961.1, 404 aa), methR_P3834 (BCG65962.1, 404 aa)
- AarF, Probable protein kinase of UbiI (COG0661): methR_P0514 (BCG62851.1, 516 aa)
- UbiG, 2-polyprenyl-6-hydroxyphenol methylase (COG2227; EC 2.1.1.222): methR_P2101 (BCG64328.1, 235 aa), methR_P3374 (BCG65529.1, 191 aa)
Not found in this genome: COQ7 (COG2941), COQ4 (COG5031)
